A KEGG organism pathway
Organism: Leuconostoc citreum (Prokaryotes > Bacteria > Bacilli > Leuconostoc)
Genes are placed on KEGG's reference pathway by orthology. The organism may not use every step.

[Reaction sequence 1 (genes listed for only part of it)]
1. L-Aspartate => 4-Phospho-L-aspartate. ATP + L-Aspartate <=> ADP + 4-Phospho-L-aspartate (R00480, EC 2.7.2.4). Catalysed by aspartate kinase: LCK_00721.
2. 4-Phospho-L-aspartate => L-Aspartate 4-semialdehyde. L-Aspartate 4-semialdehyde + Orthophosphate + NADP+ <=> 4-Phospho-L-aspartate + NADPH + H+ (R02291, EC 1.2.1.11). Catalysed by aspartate-semialdehyde dehydrogenase: asd (LCK_00142).
3. L-Aspartate 4-semialdehyde => (2S,4S)-4-Hydroxy-2,3,4,5-tetrahydrodipicolinate. L-Aspartate 4-semialdehyde + Pyruvate <=> (2S,4S)-4-Hydroxy-2,3,4,5-tetrahydrodipicolinate + H2O (R10147, EC 4.3.3.7). Catalysed by 4-hydroxy-tetrahydrodipicolinate synthase: dapA (LCK_01153).
4. (2S,4S)-4-Hydroxy-2,3,4,5-tetrahydrodipicolinate => 2,3,4,5-Tetrahydrodipicolinate. 2,3,4,5-Tetrahydrodipicolinate + NAD+ + H2O <=> (2S,4S)-4-Hydroxy-2,3,4,5-tetrahydrodipicolinate + NADH + H+ (R04198, EC 1.17.1.8). Catalysed by 4-hydroxy-tetrahydrodipicolinate reductase: dapB (LCK_01152). Alternatively: 2,3,4,5-Tetrahydrodipicolinate + NADP+ + H2O <=> (2S,4S)-4-Hydroxy-2,3,4,5-tetrahydrodipicolinate + NADPH + H+ (R04199, EC 1.17.1.8). Catalysed by 4-hydroxy-tetrahydrodipicolinate reductase: dapB.
5. 2,3,4,5-Tetrahydrodipicolinate => N-Succinyl-2-L-amino-6-oxoheptanedioate. Succinyl-CoA + 2,3,4,5-Tetrahydrodipicolinate + H2O <=> CoA + N-Succinyl-2-L-amino-6-oxoheptanedioate (R04365, EC 2.3.1.117). Catalysed by 2,3,4,5-tetrahydropyridine-2,6-dicarboxylate N-succinyltransferase: dapD (LCK_01155).
6. N-Succinyl-2-L-amino-6-oxoheptanedioate <=> N-Succinyl-LL-2,6-diaminoheptanedioate. N-Succinyl-LL-2,6-diaminoheptanedioate + 2-Oxoglutarate <=> N-Succinyl-2-L-amino-6-oxoheptanedioate + L-Glutamate (R04475, EC 2.6.1.17). Catalysed by acetylornithine/N-succinyldiaminopimelate aminotransferase: argD (LCK_01674).
7. N-Succinyl-LL-2,6-diaminoheptanedioate => LL-2,6-Diaminoheptanedioate. N-Succinyl-LL-2,6-diaminoheptanedioate + H2O <=> Succinate + LL-2,6-Diaminoheptanedioate (R02734, EC 3.5.1.18). Catalysed by succinyl-diaminopimelate desuccinylase: dapE (LCK_00806).
8. LL-2,6-Diaminoheptanedioate <=> meso-2,6-Diaminoheptanedioate. Reaction R02735. No gene is listed for this step.
9. meso-2,6-Diaminoheptanedioate => L-Lysine. meso-2,6-Diaminoheptanedioate <=> L-Lysine + CO2 (R00451, EC 4.1.1.20). Catalysed by diaminopimelate decarboxylase: lysA (LCK_01156).

[Reaction sequence 2 (genes listed for only part of it)]
1. L-Aspartate => 4-Phospho-L-aspartate. Reaction R00480 (LCK_00721), as in step 1 of reaction sequence 1.
2. 4-Phospho-L-aspartate => L-Aspartate 4-semialdehyde. Reaction R02291 (asd), as in step 2 of reaction sequence 1.
3. L-Aspartate 4-semialdehyde => (2S,4S)-4-Hydroxy-2,3,4,5-tetrahydrodipicolinate. Reaction R10147 (dapA), as in step 3 of reaction sequence 1.
4. (2S,4S)-4-Hydroxy-2,3,4,5-tetrahydrodipicolinate => 2,3,4,5-Tetrahydrodipicolinate. Reaction R04198 (dapB), as in step 4 of reaction sequence 1. Alternatively: Reaction R04199 (dapB), as in step 4 of reaction sequence 1.
5. 2,3,4,5-Tetrahydrodipicolinate => N-Acetyl-L-2-amino-6-oxopimelate. Reaction R04364. No gene is listed for this step.
6. N-Acetyl-L-2-amino-6-oxopimelate => N6-Acetyl-LL-2,6-diaminoheptanedioate. N6-Acetyl-LL-2,6-diaminoheptanedioate + 2-Oxoglutarate <=> N-Acetyl-L-2-amino-6-oxopimelate + L-Glutamate (R04467, EC 2.6.1.-). Catalysed by aminotransferase: LCK_00221, araT1 (LCK_00654), araT2 (LCK_01097).
7. N6-Acetyl-LL-2,6-diaminoheptanedioate <=> LL-2,6-Diaminoheptanedioate. N6-Acetyl-LL-2,6-diaminoheptanedioate + H2O <=> Acetate + LL-2,6-Diaminoheptanedioate (R02733, EC 3.5.1.47). Catalysed by N-acetyldiaminopimelate deacetylase: LCK_01154.
8. LL-2,6-Diaminoheptanedioate <=> meso-2,6-Diaminoheptanedioate. Reaction R02735. No gene is listed for this step.
9. meso-2,6-Diaminoheptanedioate => L-Lysine. Reaction R00451 (lysA), as in step 9 of reaction sequence 1.

[Further reactions]
2-Oxoadipate <=> L-2-Aminoadipate. L-2-Aminoadipate + 2-Oxoglutarate <=> 2-Oxoadipate + L-Glutamate (R01939, EC 2.6.1.39). Catalysed by 2-aminoadipate transaminase: LCK_00739.
meso-2,6-Diaminoheptanedioate => UDP-N-acetylmuramoyl-L-alanyl-gamma-D-glutamyl-meso-2,6-diaminopimelate. ATP + UDP-N-acetylmuramoyl-L-alanyl-D-glutamate + meso-2,6-Diaminoheptanedioate <=> ADP + Orthophosphate + UDP-N-acetylmuramoyl-L-alanyl-gamma-D-glutamyl-meso-2,6-diaminopimelate (R02788, EC 6.3.2.13). Catalysed by UDP-N-acetylmuramoyl-L-alanyl-D-glutamate--2,6-diaminopimelate ligase: murE (LCK_01013).
UDP-N-acetylmuramoyl-L-alanyl-gamma-D-glutamyl-meso-2,6-diaminopimelate => UDP-N-acetylmuramoyl-L-alanyl-D-glutamyl-6-carboxy-L-lysyl-D-alanyl-D-alanine. ATP + UDP-N-acetylmuramoyl-L-alanyl-gamma-D-glutamyl-meso-2,6-diaminopimelate + D-Alanyl-D-alanine <=> ADP + Orthophosphate + UDP-N-acetylmuramoyl-L-alanyl-D-glutamyl-6-carboxy-L-lysyl-D-alanyl-D-alanine (R04617, EC 6.3.2.10). Catalysed by UDP-N-acetylmuramoyl-tripeptide--D-alanyl-D-alanine ligase: murF (LCK_00364).
L-Homoserine <=> L-Aspartate 4-semialdehyde. L-Homoserine + NAD+ <=> L-Aspartate 4-semialdehyde + NADH + H+ (R01773, EC 1.1.1.3). Catalysed by homoserine dehydrogenase: hom (LCK_00723).
L-Homoserine <=> L-Aspartate 4-semialdehyde. L-Homoserine + NADP+ <=> L-Aspartate 4-semialdehyde + NADPH + H+ (R01775, EC 1.1.1.3). Catalysed by homoserine dehydrogenase: hom.

Name of this pathway: Lysine biosynthesis - Leuconostoc citreum
KEGG pathway lci00300
Class: Metabolism > Amino acid metabolism
